MapMan bin: 29 > 2 > 4 > 3
Species: Solanum tuberosum
Database: MapMan bin assignment (Mercator4 v7, UniTato)
Identifier: 29.2.4.3
Parent bin: Plant organogenesis > root formation > lateral root

Genes assigned to this bin (2):
- Soltu.DM.10G007840
- Soltu.DM.01G030930
